UDP-alpha-D-xylose biosynthesis in Puccinia striiformis f. sp. tritici PST-78

Class: Nucleotide-sugar biosynthesis. Proteins placed by automatic annotation (unreviewed entries).

Sub-pathway: UDP-alpha-D-xylose from UDP-alpha-D-glucuronate
Step 1 of 1: UDP-glucuronate decarboxylase (EC 4.1.1.35). Genes: PSTG_03344 (A0A0L0VVS6)
  UDP-alpha-D-glucuronate + H(+) = UDP-alpha-D-xylose + CO2 [RHEA:23916]
